SEP1 targets
Arabidopsis thaliana, PlantRegMap

Transcription factor gene: AT5G15800

Targets with a motif in open or footprinted chromatin (174):
AAE7, AGL15, AP2, ARP4A, ASB1, AT1G01880, AT1G09060, AT1G10385, AT1G14970, AT1G18270, AT1G18280, AT1G18420, AT1G19110, AT1G21790, AT1G22600, AT1G23780, AT1G26270, AT1G28180, AT1G30820, AT1G33270, AT1G43765, AT1G47610, AT1G50790, AT1G56180, AT1G56190,
AT1G58420, AT1G62150, AT1G62160, AT1G63750, AT1G69580, AT1G72690, AT1G73890, AT1G73900, AT1G73940, AT1G74860, AT1G76170, AT1G78995, AT2G17830, AT2G17880, AT2G22790, AT2G23680, AT2G29654, AT2G30450, AT2G41342, AT2G46000, AT2G46220, AT2G46455, AT2G46460, AT2G47200, AT3G06440,
AT3G08870, AT3G08880, AT3G09000, AT3G09970, AT3G11760, AT3G14380, AT3G16700, AT3G19020, AT3G22180, AT3G24640, AT3G43670, AT3G46310, AT3G47980, AT3G50270, AT3G53390, AT3G57740, AT3G57880, AT3G58060, AT3G60150, AT3G62450, AT4G02620, AT4G05060, AT4G08230, AT4G09560, AT4G15620,
AT4G16444, AT4G19130, AT4G19140, AT4G20770, AT4G30910, AT4G33830, AT4G33840, AT4G39040, AT5G03180, AT5G10200, AT5G10980, AT5G12150, AT5G13340, AT5G13350, AT5G13770, AT5G15022, AT5G24710, AT5G27850, AT5G41110, AT5G41380, AT5G43260, AT5G46560, AT5G48960, AT5G51440, AT5G51620,
AT5G51890, AT5G54910, AT5G54920, AT5G55180, AT5G57570, AT5G58900, AT5G59960, AT5G62150, AT5G65910, AtCDC48B, ATG18C, AtSec20, AUG1, BBX13, BBX32, CAD1, CAT3, CCR1, CESA4, CLE9, COBL6, CYP706A5, DIN11, DPD1, emb2739,
EYE, FAD5, GT18, HCS1, KCR1, KEA4, KRP6, LAC8, LBD37, LCR31, MAF4, MIF3, MIR414, MPK7, MYB110, MYB16, NF-YA5, NFU3, PAP1, PDE320, PIFI, PMDH2, RABA5a, RAP2.10, RGF9,
RIBA2, RPF3, RRP41, SAF1, SCE1, SDP1-LIKE, SHOT1, SHS1, SNAP30, SNL2, SOBIR1, SOT7, SPL2, SUN2, SVR7, TEM1, TET2, TGA7, TPS9, TRFL8, WIT1, XBAT32, YUC2, ZIP2
